Glycogen biosynthesis in Buteo japonicus

Class: Glycan biosynthesis. Proteins placed by automatic annotation (unreviewed entries).

Member: glycogen(starch) synthase (EC 2.4.1.11). Genes: ENSBJAG00000012392.1 (A0A8C0BNI1)
  [(1->4)-alpha-D-glucosyl](n) + UDP-alpha-D-glucose = [(1->4)-alpha-D-glucosyl](n+1) + UDP + H(+) [RHEA:18549]
Member: UTP--glucose-1-phosphate uridylyltransferase (EC 2.7.7.9). Genes: ENSBJAG00000007681.1 (A0A8C0HKF5)
  alpha-D-glucose 1-phosphate + UTP + H(+) = UDP-alpha-D-glucose + diphosphate [RHEA:19889]
